AGORA2 Collinsella massiliensis An5: Urea cycle
Organism: Collinsella massiliensis An5
5 reactions and 3 genes.

reaction | equation | compartment | EC | gene rule | PMID
N-acetylglutamate synthase | Acetyl-CoA + L-glutamate → N-acetyl-L-glutamate(2-) + Coenzyme A + proton | cytosol | 2.3.1.1 | B5G02_RS00200 | -
N-acetyl-g-glutamyl-phosphate reductase | 2-acetamido-5-oxopentanoate + Nicotinamide adenine dinucleotide phosphate + hydrogenphosphate ⇌ N-acetyl-L-gamma-glutamyl phosphate(3-) + proton + Nicotinamide adenine dinucleotide phosphate - reduced | cytosol | 1.2.1.38 | B5G02_RS00205 | -
L-Glutamate 5-Semialdehyde Dehydratase (Spontaneous) | L-Glutamate 5-semialdehyde → 1-Pyrroline-5-carboxylate + Water + proton | cytosol | - | - | -
ornithine carbamoyltransferase | Carbamoyl phosphate + Ornithine ⇌ L-citrulline + proton + hydrogenphosphate | cytosol | 2.1.3.3 | B5G02_RS06520 | -
Ornithine Decarboxylase | proton + Ornithine → Carbon dioxide + Putrescine | cytosol | 4.1.1.17 | - | -

Genes: B5G02_RS00200, B5G02_RS00205, B5G02_RS06520